Organism: Daucus carota
Source: MapMan bin assignment (PLAZA 5.0)

EXO9 core (11):
DCAR_014859, DCAR_019686, DCAR_005521, DCAR_028017, DCAR_006962, DCAR_004475, DCAR_013603, DCAR_018396, DCAR_017843, DCAR_016485, DCAR_003448

Associated co-factor activities (19):
DCAR_001170 DCAR_001437 DCAR_002123 DCAR_003282 DCAR_003591 DCAR_009044 DCAR_009083 DCAR_009761 DCAR_010106 DCAR_013482 DCAR_015643 DCAR_017144 DCAR_019080 DCAR_019765 DCAR_022963 DCAR_024719 DCAR_026269 DCAR_026709 DCAR_027538

MapMan bin: RNA processing > RNA surveillance > exosome complex
Identifier: 16.4.1
Parent bin: RNA processing > RNA surveillance
Child terms with annotated genes: RNA processing > RNA surveillance > exosome complex > EXO9 core complex (11); RNA processing > RNA surveillance > exosome complex > associated co-factor activities (19)
